A KEGG organism pathway
Organism: Microbacterium invictum (Prokaryotes > Bacteria > Actinomycetota > Microbacterium)
Projected from a reference pathway through KEGG orthologs, so not all of it need apply to this organism.

Reactions
Malonyl-[acp] methyl ester => 3-Ketoglutaryl-[acp] methyl ester. Malonyl-[acp] methyl ester + Malonyl-[acyl-carrier protein] <=> 3-Ketoglutaryl-[acp] methyl ester + CO2 + Acyl-carrier protein (R10115, EC 2.3.1.179). Catalysed by 3-oxoacyl-[acyl-carrier-protein] synthase II: T9R20_09200.
3-Ketoglutaryl-[acp] methyl ester => 3-Hydroxyglutaryl-[acp] methyl ester. 3-Ketoglutaryl-[acp] methyl ester + NADPH + H+ <=> 3-Hydroxyglutaryl-[acp] methyl ester + NADP+ (R10116, EC 1.1.1.100). Catalysed by 3-oxoacyl-[acyl-carrier protein] reductase: T9R20_09390, T9R20_10295, T9R20_14575.
Glutaryl-[acp] methyl ester => 3-Ketopimeloyl-[acp] methyl ester. Glutaryl-[acp] methyl ester + Malonyl-[acyl-carrier protein] <=> 3-Ketopimeloyl-[acp] methyl ester + CO2 + Acyl-carrier protein (R10119, EC 2.3.1.179). Catalysed by 3-oxoacyl-[acyl-carrier-protein] synthase II: T9R20_09200.
3-Ketopimeloyl-[acp] methyl ester => 3-Hydroxypimeloyl-[acp] methyl ester. 3-Ketopimeloyl-[acp] methyl ester + NADPH + H+ <=> 3-Hydroxypimeloyl-[acp] methyl ester + NADP+ (R10120, EC 1.1.1.100). Catalysed by 3-oxoacyl-[acyl-carrier protein] reductase: T9R20_09390, T9R20_10295, T9R20_14575.
Biotin => Biotinyl-5'-AMP. ATP + Biotin <=> Diphosphate + Biotinyl-5'-AMP (R01074, EC 6.3.4.15). Catalysed by BirA family transcriptional regulator, biotin operon repressor / biotin---[acetyl-CoA-carboxylase] ligase: T9R20_12405.
Biotinyl-5'-AMP => Holo-[carboxylase]. Biotinyl-5'-AMP + Apo-[carboxylase] <=> AMP + Holo-[carboxylase] (R05145, EC 6.3.4.15). Catalysed by BirA family transcriptional regulator, biotin operon repressor / biotin---[acetyl-CoA-carboxylase] ligase: T9R20_12405.

The pathway described above: Biotin metabolism - Microbacterium invictum
KEGG pathway minv00780
Class: Metabolism > Metabolism of cofactors and vitamins
